Glycolysis in Streptomyces alkaliterrae

Class: Carbohydrate degradation. Proteins placed by automatic annotation (unreviewed entries).

Sub-pathway: D-glyceraldehyde 3-phosphate and glycerone phosphate from D-glucose
Step 2 of 4: glucose-6-phosphate isomerase (EC 5.3.1.9). Genes: pgi (FNX44_003275, A0A5P0YKL5)
  alpha-D-glucose 6-phosphate = beta-D-fructose 6-phosphate [RHEA:11816]
Step 3 of 4: 6-phosphofructokinase (EC 2.7.1.11). Genes: pfkA (FNX44_013150, A0A5P0YWD4)
  beta-D-fructose 6-phosphate + ATP = beta-D-fructose 1,6-bisphosphate + ADP + H(+) [RHEA:16109]
Step 4 of 4: fructose-bisphosphate aldolase (EC 4.1.2.13). Genes: fbaA (FNX44_020270, A0A5P0YV49)
  beta-D-fructose 1,6-bisphosphate = D-glyceraldehyde 3-phosphate + dihydroxyacetone phosphate [RHEA:14729]

Sub-pathway: D-glyceraldehyde 3-phosphate from glycerone phosphate
Step 1 of 1: triose-phosphate isomerase (EC 5.3.1.1). Genes: tpiA (FNX44_003290, A0A5P0YKT6)
  D-glyceraldehyde 3-phosphate = dihydroxyacetone phosphate [RHEA:18585]

Sub-pathway: pyruvate from D-glyceraldehyde 3-phosphate
Step 2 of 5: phosphoglycerate kinase (EC 2.7.2.3). Genes: pgk (FNX44_003295, A0A5P0YML8)
  (2R)-3-phosphoglycerate + ATP = (2R)-3-phospho-glyceroyl phosphate + ADP [RHEA:14801]
Step 3 of 5: phosphoglycerate mutase (2,3-diphosphoglycerate-dependent) (EC 5.4.2.11); phosphoglycerate mutase (2,3-diphosphoglycerate-independent) (EC 5.4.2.12). Genes: gpmA (FNX44_019615, A0A5P0YVN6)
  (2R)-2-phosphoglycerate = (2R)-3-phosphoglycerate [RHEA:15901]
Step 4 of 5: phosphopyruvate hydratase (EC 4.2.1.11). Genes: eno (FNX44_022330, A0A5P0Z008)
  (2R)-2-phosphoglycerate = phosphoenolpyruvate + H2O [RHEA:10164]
Step 5 of 5: pyruvate kinase (EC 2.7.1.40). Genes: pyk (FNX44_005785, A0A5P0YM57), pyk (FNX44_013135, A0A5P0YR57)
  pyruvate + ATP = phosphoenolpyruvate + ADP + H(+) [RHEA:18157]

Not placed at a step:
Other members. Genes: FNX44_007600 (A0A5P0YNC2)
